KDO(2)-lipid A biosynthesis in Massilia polaris

Class: Glycolipid biosynthesis. Proteins placed by automatic annotation (unreviewed entries).

Other members. Genes: acpP (HHL21_01445, A0A848HE88)
